Phosphatidylethanolamine biosynthesis in Microbispora triticiradicis

Class: Phospholipid metabolism. Proteins placed by automatic annotation (unreviewed entries).

Sub-pathway: phosphatidylethanolamine from CDP-diacylglycerol
Step 2 of 2: phosphatidylserine decarboxylase (EC 4.1.1.65). Genes: psd (FED44_16685, A0A5R8Z4T7)
  a 1,2-diacyl-sn-glycero-3-phospho-L-serine + H(+) = a 1,2-diacyl-sn-glycero-3-phosphoethanolamine + CO2 [RHEA:20828]
